L-threonine degradation via oxydo-reductase pathway in Roseovarius indicus

Class: Amino-acid degradation. Proteins placed by automatic annotation (unreviewed entries).

Sub-pathway: glycine from L-threonine
Step 1 of 2: L-threonine 3-dehydrogenase (EC 1.1.1.103). Genes: tdh (XM52_00670, A0A0T5PDR0)
  L-threonine + NAD(+) = (2S)-2-amino-3-oxobutanoate + NADH + H(+) [RHEA:13161]
Step 2 of 2: glycine C-acetyltransferase (EC 2.3.1.29). Genes: kbl (XM52_00660, A0A0T5PDR4)
  glycine + acetyl-CoA = (2S)-2-amino-3-oxobutanoate + CoA [RHEA:20736]
